Organism: Homo sapiens
Evidence: text mining, prediction, high-throughput screens or automatic expansion of pathway diagrams; not curated as such by hand

Text-mined or predicted regulation:
- MYC (Myc proto-oncogene protein) induces transcription of [this gene product] [ExTRI; PMID 11318533, 21559732]
- ENO1 (Alpha-enolase) induces transcription of [this gene product] [ExTRI; PMID 11318533]
- Transcription factors without a cited paper, each regulates transcription of [this gene product]: CEBPA, CTCF, GATA2, GATA3, HNF4A, RUNX1, TAL1, TFAP2C, TP53 [PAZAR, DoRothEA confidence D]; EP300, FOXA2, RXRA, TCF4 [ENCODE-proximal]; FOXA1 [ENCODE-proximal, HOCOMOCO, PAZAR, DoRothEA confidence C]; HHEX, HNF4G [ReMap, DoRothEA confidence D]; NFIC [RegNetwork, TRED, DoRothEA confidence D]

Target: MBL2
Identifier: P11226
Protein name: Mannose-binding protein C